MapMan bin: DNA damage response > homologous recombination repair (HR) > BRCC regulatory holo-complex
Species: Manihot esculenta
Database: MapMan bin assignment (MapMan store resource 540)
Identifier: 14.3.1
Parent bin: DNA damage response > homologous recombination repair (HR)
Child terms with annotated genes: DNA damage response > homologous recombination repair (HR) > BRCC regulatory holo-complex > BRCA1-BARD1 E3 ubiquitin ligase heterodimer (4); DNA damage response > homologous recombination repair (HR) > BRCC regulatory holo-complex > BRCA1-A deubiquitination complex (3); DNA damage response > homologous recombination repair (HR) > BRCC regulatory holo-complex > component BRCA2 (1); DNA damage response > homologous recombination repair (HR) > BRCC regulatory holo-complex > component BRCC45 (1); DNA damage response > homologous recombination repair (HR) > BRCC regulatory holo-complex > component RAD51 (1)

DNA damage response > homologous recombination repair (HR) > BRCC regulatory holo-complex > BRCA1-BARD1 E3 ubiquitin ligase heterodimer (4):
- LOC110600732 (uncharacterized LOC110600732)
- LOC110630408 (BRCA1-associated RING domain protein 1)
- LOC110628392 (BRCA1-associated RING domain protein 1)
- LOC110604583 (protein BREAST CANCER SUSCEPTIBILITY 1 homolog)

DNA damage response > homologous recombination repair (HR) > BRCC regulatory holo-complex > BRCA1-A deubiquitination complex (3):
- LOC110603849 (uncharacterized LOC110603849)
- LOC110613862 (lys-63-specific deubiquitinase BRCC36)
- LOC110622748 (uncharacterized LOC110622748)

DNA damage response > homologous recombination repair (HR) > BRCC regulatory holo-complex > component BRCA2 (1):
LOC110622456

DNA damage response > homologous recombination repair (HR) > BRCC regulatory holo-complex > component BRCC45 (1):
LOC110616185

DNA damage response > homologous recombination repair (HR) > BRCC regulatory holo-complex > component RAD51 (1):
LOC110611118
